AGORA2 Eubacterium cellulosolvens 6: Glycerophospholipid metabolism (part 2 of 2)
Organism: Eubacterium cellulosolvens 6
175 reactions and 21 genes.

91. anteisoheptadecanoyl-UDP-glucosyltransferase (diglucosyl) (AIHDUPDG)
   Monoglucosyl-1,2 dianteisoheptadecanoylglycerol + UDPglucose <=> Diglucosyl-1,2 dianteisoheptadecanoylglycerol + H+ + UDP  (cytosol)

92. anteisoheptadecanoyl-Diacylglycerol kinase (IAHDGK), EC 2.7.1.107
   1,2-Dianteisoheptadecanoyl-sn-glycerol + ATP => ADP + H+ + 1,2-dianteisoheptadecanoyl-sn-glycerol 3-phosphate (14-methyl-hexadecanoyl, anteiso-C17)  (cytosol)
   Genes: g.2673.peg.1843

93. isotetradecanoyl-glycerol-3-phosphate O-acyltransferase (G3PATI14), EC 2.3.1.15
   Glycerol 3-phosphate + H+ + fa1coa,Iso-C14:0 CoA Isotetradecanoyl-CoA => 1-isotetradecanoyl-sn-glycerol 3-phosphate (12-methyl-tridecanoyl, iso-C14) + CoA  (cytosol)
   Genes: g.2673.peg.1138 and g.2673.peg.2415

94. isotetradecanoyl-1-acylglycerol-3-phosphate O-acyltransferase (ACOAAGPATI14), EC 2.3.1.51
   1-isotetradecanoyl-sn-glycerol 3-phosphate (12-methyl-tridecanoyl, iso-C14) + fa1coa,Iso-C14:0 CoA Isotetradecanoyl-CoA => CoA + H+ + 1,2-diisotetradecanoyl-sn-glycerol 3-phosphate (12-methyl-tridecanoyl, iso-C14)  (cytosol)
   Genes: g.2673.peg.1168

95. isotetradecanoyl-phosphatidate cytidylyltransferase (DASYNI14), EC 2.7.7.41
   CTP + H+ + 1,2-diisotetradecanoyl-sn-glycerol 3-phosphate (12-methyl-tridecanoyl, iso-C14) => CDP-1,2-diisotetradecanoylglycerol (12-methyl-tridecanoyl, iso-C14) + Diphosphate  (cytosol)
   Genes: g.2673.peg.2003

96. isotetradecanoyl-CDPdiacylglycerolsn-glycerol-3-phosphate 3-phosphatidyltransferase (PGSAI14), EC 2.7.8.5
   CDP-1,2-diisotetradecanoylglycerol (12-methyl-tridecanoyl, iso-C14) + Glycerol 3-phosphate => CMP + H+ + Phosphatidylglycerophosphate (12-methyltridecanoyl, iso-C14)  (cytosol)
   Genes: g.2673.peg.319

97. isotetradecanoyl-CDPdiacylglycerol-serine O-phosphatidyltransferase (PSSAI14), EC 2.7.8.8
   CDP-1,2-diisotetradecanoylglycerol (12-methyl-tridecanoyl, iso-C14) + L-serine => CMP + H+ + Phosphatidylserine (12-methyl-tridecanoyl, iso-C14)  (cytosol)
   Genes: g.2673.peg.2409

98. isotetradecanoyl-phosphatidylserine decarboxylase (PSDI14), EC 4.1.1.65
   H+ + Phosphatidylserine (12-methyl-tridecanoyl, iso-C14) => CO2 + Phosphatidylethanolamine (12-methyl-tridecanoyl, iso-C14)  (cytosol)
   Genes: g.2673.peg.2137

99. isopentadecanoyl-glycerol-3-phosphate O-acyltransferase (G3PATI15), EC 2.3.1.15
   Glycerol 3-phosphate + H+ + fa3coa,Iso-C15:0 CoA Isopentadecanoyl-CoA => 1-isopentadecanoyl-sn-glycerol 3-phosphate (13-methyl-tetradecanoyl, iso-C15) + CoA  (cytosol)
   Genes: g.2673.peg.1138 and g.2673.peg.2415

100. isopentadecanoyl-1-acylglycerol-3-phosphate O-acyltransferase (ACOAAGPATI15), EC 2.3.1.51
   1-isopentadecanoyl-sn-glycerol 3-phosphate (13-methyl-tetradecanoyl, iso-C15) + fa3coa,Iso-C15:0 CoA Isopentadecanoyl-CoA => CoA + H+ + 1,2-diisopentadecanoyl-sn-glycerol 3-phosphate (13-methyl-tetradecanoyl, iso-C15)  (cytosol)
   Genes: g.2673.peg.1168

101. isopentadecanoyl-phosphatidate cytidylyltransferase (DASYNI15), EC 2.7.7.41
   CTP + H+ + 1,2-diisopentadecanoyl-sn-glycerol 3-phosphate (13-methyl-tetradecanoyl, iso-C15) => CDP-1,2-diisopentadecanoylglycerol (13-methyl-tetradecanoyl, iso-C15) + Diphosphate  (cytosol)
   Genes: g.2673.peg.2003

102. isopentadecanoyl-CDPdiacylglycerolsn-glycerol-3-phosphate 3-phosphatidyltransferase (PGSAI15), EC 2.7.8.5
   CDP-1,2-diisopentadecanoylglycerol (13-methyl-tetradecanoyl, iso-C15) + Glycerol 3-phosphate => CMP + H+ + Phosphatidylglycerophosphate (13-methyltetradecanoyl, iso-C15)  (cytosol)
   Genes: g.2673.peg.319

103. isopentadecanoyl-CDPdiacylglycerol-serine O-phosphatidyltransferase (PSSAI15), EC 2.7.8.8
   CDP-1,2-diisopentadecanoylglycerol (13-methyl-tetradecanoyl, iso-C15) + L-serine => CMP + H+ + Phosphatidylserine (13-methyl-tetradecanoyl, iso-C15)  (cytosol)
   Genes: g.2673.peg.2409

104. isopentadecanoyl-phosphatidylserine decarboxylase (PSDI15), EC 4.1.1.65
   H+ + Phosphatidylserine (13-methyl-tetradecanoyl, iso-C15) => CO2 + Phosphatidylethanolamine (13-methyl-tetradecanoyl, iso-C15)  (cytosol)
   Genes: g.2673.peg.2137

105. isohexadecanoyl-glycerol-3-phosphate O-acyltransferase (G3PATI16), EC 2.3.1.15
   Glycerol 3-phosphate + H+ + fa6coa,Iso-C16:0 CoA Isohexadecanoyl-CoA => 1-isohexadecanoyl-sn-glycerol 3-phosphate (14-methyl-pentadecanoyl, iso-C16) + CoA  (cytosol)
   Genes: g.2673.peg.1138 and g.2673.peg.2415

106. isohexadecanoyl-1-acylglycerol-3-phosphate O-acyltransferase (ACOAAGPATI16), EC 2.3.1.51
   1-isohexadecanoyl-sn-glycerol 3-phosphate (14-methyl-pentadecanoyl, iso-C16) + fa6coa,Iso-C16:0 CoA Isohexadecanoyl-CoA => CoA + H+ + 1,2-diisohexadecanoyl-sn-glycerol 3-phosphate (14-methyl-pentadecanoyl, iso-C16)  (cytosol)
   Genes: g.2673.peg.1168

107. isohexadecanoyl-phosphatidate cytidylyltransferase (DASYNI16), EC 2.7.7.41
   CTP + H+ + 1,2-diisohexadecanoyl-sn-glycerol 3-phosphate (14-methyl-pentadecanoyl, iso-C16) => CDP-1,2-diisohexadecanoylglycerol (14-methyl-pentadecanoyl, iso-C16) + Diphosphate  (cytosol)
   Genes: g.2673.peg.2003

108. isohexadecanoyl-CDPdiacylglycerolsn-glycerol-3-phosphate 3-phosphatidyltransferase (PGSAI16), EC 2.7.8.5
   CDP-1,2-diisohexadecanoylglycerol (14-methyl-pentadecanoyl, iso-C16) + Glycerol 3-phosphate => CMP + H+ + Phosphatidylglycerophosphate (14-methylpentadecanoyl, iso-C16)  (cytosol)
   Genes: g.2673.peg.319

109. isohexadecanoyl-CDPdiacylglycerol-serine O-phosphatidyltransferase (PSSAI16), EC 2.7.8.8
   CDP-1,2-diisohexadecanoylglycerol (14-methyl-pentadecanoyl, iso-C16) + L-serine => CMP + H+ + Phosphatidylserine (14-methyl-pentadecanoyl, iso-C16)  (cytosol)
   Genes: g.2673.peg.2409

110. isohexadecanoyl-phosphatidylserine decarboxylase (PSDI16), EC 4.1.1.65
   H+ + Phosphatidylserine (14-methyl-pentadecanoyl, iso-C16) => CO2 + Phosphatidylethanolamine (14-methyl-pentadecanoyl, iso-C16)  (cytosol)
   Genes: g.2673.peg.2137

111. isoheptadecanoyl-glycerol-3-phosphate O-acyltransferase (G3PATI17), EC 2.3.1.15
   Glycerol 3-phosphate + fa11coa, Iso-C17:0 CoA Isoheptadecanoyl-CoA => 1-isoheptadecanoyl-sn-glycerol 3-phosphate (15-methyl-hexadecanoyl, iso-C17) + CoA  (cytosol)
   Genes: g.2673.peg.2415 and g.2673.peg.1138

112. isoheptadecanoyl-1-acylglycerol-3-phosphate O-acyltransferase (ACOAAGPATI17), EC 2.3.1.51
   1-isoheptadecanoyl-sn-glycerol 3-phosphate (15-methyl-hexadecanoyl, iso-C17) + fa11coa, Iso-C17:0 CoA Isoheptadecanoyl-CoA => CoA + 1,2-diisoheptadecanoyl-sn-glycerol 3-phosphate (15-methyl-hexadecanoyl, iso-C17)  (cytosol)
   Genes: g.2673.peg.1168

113. isoheptadecanoyl-phosphatidate cytidylyltransferase (DASYNI17), EC 2.7.7.41
   CTP + H+ + 1,2-diisoheptadecanoyl-sn-glycerol 3-phosphate (15-methyl-hexadecanoyl, iso-C17) => CDP-1,2-diisoheptadecanoylglycerol (15-methyl-hexadecanoyl, iso-C17) + Diphosphate  (cytosol)
   Genes: g.2673.peg.2003

114. isoheptadecanoyl-CDPdiacylglycerolsn-glycerol-3-phosphate 3-phosphatidyltransferase (PGSAI17), EC 2.7.8.5
   CDP-1,2-diisoheptadecanoylglycerol (15-methyl-hexadecanoyl, iso-C17) + Glycerol 3-phosphate => CMP + H+ + Phosphatidylglycerophosphate (15-methyl-hexadecanoyl, iso-C17)  (cytosol)
   Genes: g.2673.peg.319

115. isoheptadecanoyl-Phosphatidylglycerophosphate phosphohydrolase (PGPPI17), EC 3.1.3.27
   H2O + Phosphatidylglycerophosphate (15-methyl-hexadecanoyl, iso-C17) => Phosphatidylglycerol (15-methyl-hexadecanoyl, iso-C17) + phosphate  (cytosol)

116. isoheptadecanoyl-CDPdiacylglycerol-serine O-phosphatidyltransferase (PSSAI17), EC 2.7.8.8
   CDP-1,2-diisoheptadecanoylglycerol (15-methyl-hexadecanoyl, iso-C17) + L-serine => CMP + H+ + Phosphatidylserine (15-methyl-hexadecanoyl, iso-C17)  (cytosol)
   Genes: g.2673.peg.2409

117. isoheptadecanoyl-phosphatidylserine decarboxylase (PSDI17), EC 4.1.1.65
   H+ + Phosphatidylserine (15-methyl-hexadecanoyl, iso-C17) => CO2 + Phosphatidylethanolamine (15-methyl-hexadecanoyl, iso-C17)  (cytosol)
   Genes: g.2673.peg.2137

118. isoheptadecanoyl-phosphatidic acid phosphatase (PAI17P), EC 3.1.3.4
   H2O + 1,2-diisoheptadecanoyl-sn-glycerol 3-phosphate (15-methyl-hexadecanoyl, iso-C17) => 1,2-Diisoheptadecanoyl-sn-glycerol + phosphate  (cytosol)

119. isoheptadecanoyl-Diacylglycerol kinase (IHDGK), EC 2.7.1.107
   1,2-Diisoheptadecanoyl-sn-glycerol + ATP => ADP + H+ + 1,2-diisoheptadecanoyl-sn-glycerol 3-phosphate (15-methyl-hexadecanoyl, iso-C17)  (cytosol)
   Genes: g.2673.peg.1843

120. glycerol-3-phosphate cytidylyltransferase (G3PCT), EC 2.7.7.39
   CTP + Glycerol 3-phosphate + H+ => CDPglycerol + Diphosphate  (cytosol)
   Genes: g.2673.peg.1697

121. Glycerol-3-Phosphate Dehydrogenase (NAD) (G3PD1), EC 1.1.1.94
   Glycerol 3-phosphate + NAD+ <=> Dihydroxyacetone phosphate + H+ + NADH  (cytosol)
   Genes: g.2673.peg.2672 or g.2673.peg.2672

122. glycerol-3-phosphate dehydrogenase (NADP) (G3PD2), EC 1.1.1.94
   Glycerol 3-phosphate + NADP+ => Dihydroxyacetone phosphate + H+ + NADPH  (cytosol)
   Genes: g.2673.peg.2672 or g.2673.peg.2672

123. glycerol 3 phosphate dehydrogenase FAD irreversible (G3PD8i)
   FAD + Glycerol 3-phosphate => Dihydroxyacetone phosphate + FADH2  (cytosol)
   Genes: g.2673.peg.1833

124. Phosphatidylserine syntase (n-C18:0) (PSSA180), EC 2.7.8.8
   CDP-1,2-dioctadecanoylglycerol + L-serine => CMP + H+ + phosphatidylserine (dioctadecanoyl, n-C18:0)  (cytosol)
   Genes: g.2673.peg.2409

125. Phosphatidylserine decarboxylase (n-C18:0) (PSD180), EC 4.1.1.65
   H+ + phosphatidylserine (dioctadecanoyl, n-C18:0) => CO2 + phosphatidylethanolamine (dioctadecanoyl, n-C18:0)  (cytosol)
   Genes: g.2673.peg.2137

126. 6-carboxyhexanoate-CoA ligase (CHCOAL), EC 6.2.1.14
   ATP + CoA + Pimelate => AMP + Pimeloyl-CoA + Diphosphate  (cytosol)

127. diacylglycerol kinase (n-C12:0) (DAGK120), EC 2.7.1.107
   1,2-Diacyl-sn-glycerol (didodecanoyl, n-C12:0) + ATP => ADP + H+ + 1,2-didodecanoyl-sn-glycerol 3-phosphate  (cytosol)
   Genes: g.2673.peg.1843

128. diacylglycerol kinase (n-C14:0) (DAGK140), EC 2.7.1.107
   1,2-Diacyl-sn-glycerol (ditetradecanoyl, n-C14:0) + ATP => ADP + H+ + 1,2-ditetradecanoyl-sn-glycerol 3-phosphate  (cytosol)
   Genes: g.2673.peg.1843

129. diacylglycerol kinase (n-C14:1) (DAGK141), EC 2.7.1.107
   1,2-Diacyl-sn-glycerol (ditetradec-7-enoyl, n-C14:1) + ATP => ADP + H+ + 1,2-ditetradec-7-enoyl-sn-glycerol 3-phosphate  (cytosol)
   Genes: g.2673.peg.1843

130. diacylglycerol kinase (n-C16:0) (DAGK160), EC 2.7.1.107
   1,2-Diacyl-sn-glycerol (dihexadecanoyl, n-C16:0) + ATP => ADP + H+ + 1,2-dihexadecanoyl-sn-glycerol 3-phosphate  (cytosol)
   Genes: g.2673.peg.1843

131. diacylglycerol kinase (n-C16:1) (DAGK161), EC 2.7.1.107
   1,2-Diacyl-sn-glycerol (dihexadec-9-enoyl, n-C16:1) + ATP => ADP + H+ + 1,2-dihexadec-9-enoyl-sn-glycerol 3-phosphate  (cytosol)
   Genes: g.2673.peg.1843

132. diacylglycerol kinase (n-C18:1) (DAGK181), EC 2.7.1.107
   1,2-Diacyl-sn-glycerol (dioctadec-11-enoyl, n-C18:1) + ATP => ADP + H+ + 1,2-dioctadec-11-enoyl-sn-glycerol 3-phosphate  (cytosol)
   Genes: g.2673.peg.1843

133. Glycerophosphodiester Phosphodiesterase (Glycerophosphocholine) (GPDDA1), EC 3.1.4.2, 3.1.4.46
   sn-Glycero-3-phosphocholine + H2O => Choline + Glycerol 3-phosphate + H+  (cytosol)
   Genes: g.2673.peg.787 or g.2673.peg.1477 or g.2673.peg.1189 or g.2673.peg.881 or g.2673.peg.1834

134. anteisopentadecanoyl-Diacylglycerol kinase (IAPDGK), EC 2.7.1.107
   1,2-Dianteisopentadecanoyl-sn-glycerol + ATP => ADP + H+ + 1,2-dianteisopentadecanoyl-sn-glycerol 3-phosphate (12-methyl-tetradecanoyl, anteiso-C15)  (cytosol)
   Genes: g.2673.peg.1843

135. isohexadecanoyl-Diacylglycerol kinase (IHXDGK), EC 2.7.1.107
   1,2-Diisohexadecanoyl-sn-glycerol + ATP => ADP + H+ + 1,2-diisohexadecanoyl-sn-glycerol 3-phosphate (14-methyl-pentadecanoyl, iso-C16)  (cytosol)
   Genes: g.2673.peg.1843

136. isopentadecanoyl-Diacylglycerol kinase (IPDGK), EC 2.7.1.107
   1,2-Diisopentadecanoyl-sn-glycerol + ATP => ADP + H+ + 1,2-diisopentadecanoyl-sn-glycerol 3-phosphate (13-methyl-tetradecanoyl, iso-C15)  (cytosol)
   Genes: g.2673.peg.1843

137. isotetradecanoyl-Diacylglycerol kinase (ITDGK), EC 2.7.1.107
   1,2-Diisotetradecanoyl-sn-glycerol + ATP => ADP + H+ + 1,2-diisotetradecanoyl-sn-glycerol 3-phosphate (12-methyl-tridecanoyl, iso-C14)  (cytosol)
   Genes: g.2673.peg.1843

138. Lysophospholipase L1 (2-acylglycerophosphoethanolamine, n-C12:0) (LPLIPAL1E120), EC 3.1.1.5
   1-Acyl-sn-glycero-3-phosphoethanolamine (n-C12:0) + H2O => laurate + sn-Glycero-3-phosphoethanolamine + H+  (cytosol)
   Genes: g.2673.peg.2233

139. Glycerophosphodiester phosphodiesterase (Glycerophosphoethanolamine) (GPDDA2), EC 3.1.4.46
   sn-Glycero-3-phosphoethanolamine + H2O => Ethanolamine + Glycerol 3-phosphate + H+  (cytosol)
   Genes: g.2673.peg.1477 or g.2673.peg.881 or g.2673.peg.1834 or g.2673.peg.1189 or g.2673.peg.787

140. Lysophospholipase L1 (2-acylglycerophosphoethanolamine, n-C14:0) (LPLIPAL1E140), EC 3.1.1.5
   1-Acyl-sn-glycero-3-phosphoethanolamine (n-C14:0) + H2O => sn-Glycero-3-phosphoethanolamine + H+ + tetradecanoate (n-C14:0)  (cytosol)
   Genes: g.2673.peg.2233

141. Lysophospholipase L1 (2-acylglycerophosphoethanolamine, n-C14:1) (LPLIPAL1E141), EC 3.1.1.5
   1-Acyl-sn-glycero-3-phosphoethanolamine (n-C14:1) + H2O => sn-Glycero-3-phosphoethanolamine + H+ + tetradecenoate (n-C14:1)  (cytosol)
   Genes: g.2673.peg.2233

142. Lysophospholipase L1 (2-acylglycerophosphoethanolamine, n-C16:0) (LPLIPAL1E160), EC 3.1.1.5
   1-Acyl-sn-glycero-3-phosphoethanolamine (n-C16:0) + H2O => sn-Glycero-3-phosphoethanolamine + H+ + Hexadecanoate (n-C16:0)  (cytosol)
   Genes: g.2673.peg.2233

143. Lysophospholipase L1 (2-acylglycerophosphoethanolamine, n-C16:1) (LPLIPAL1E161), EC 3.1.1.5
   1-Acyl-sn-glycero-3-phosphoethanolamine (n-C16:1) + H2O => sn-Glycero-3-phosphoethanolamine + H+ + Hexadecenoate (n-C16:1)  (cytosol)
   Genes: g.2673.peg.2233

144. Lysophospholipase L1 (2-acylglycerophosphoethanolamine, n-C18:0) (LPLIPAL1E180), EC 3.1.1.5
   1-Acyl-sn-glycero-3-phosphoethanolamine (n-C18:0) + H2O => sn-Glycero-3-phosphoethanolamine + H+ + octadecanoate (n-C18:0)  (cytosol)
   Genes: g.2673.peg.2233

145. Lysophospholipase L1 (2-acylglycerophosphoethanolamine, n-C18:1) (LPLIPAL1E181), EC 3.1.1.5
   1-Acyl-sn-glycero-3-phosphoethanolamine (n-C18:1) + H2O => sn-Glycero-3-phosphoethanolamine + H+ + octadecenoate (n-C18:1)  (cytosol)
   Genes: g.2673.peg.2233

146. Lysophospholipase L1 (2-acylglycerophosphoglycerol, n-C12:0) (LPLIPAL1G120), EC 3.1.1.5
   1-Acyl-sn-glycero-3-phosphoglycerol (n-C12:0) + H2O => laurate + Glycerophosphoglycerol + H+  (cytosol)
   Genes: g.2673.peg.2233

147. Glycerophosphodiester phosphodiesterase (Glycerophosphoglycerol) (GPDDA4), EC 3.1.4.46
   Glycerophosphoglycerol + H2O => Glycerol 3-phosphate + Glycerol + H+  (cytosol)
   Genes: g.2673.peg.1477 or g.2673.peg.1834 or g.2673.peg.881 or g.2673.peg.1189 or g.2673.peg.787

148. Lysophospholipase L1 (2-acylglycerophosphoglycerol, n-C14:0) (LPLIPAL1G140), EC 3.1.1.5
   1-Acyl-sn-glycero-3-phosphoglycerol (n-C14:0) + H2O => Glycerophosphoglycerol + H+ + tetradecanoate (n-C14:0)  (cytosol)
   Genes: g.2673.peg.2233

149. Lysophospholipase L1 (2-acylglycerophosphoglycerol, n-C14:1) (LPLIPAL1G141), EC 3.1.1.5
   1-Acyl-sn-glycero-3-phosphoglycerol (n-C14:1) + H2O => Glycerophosphoglycerol + H+ + tetradecenoate (n-C14:1)  (cytosol)
   Genes: g.2673.peg.2233

150. Lysophospholipase L1 (2-acylglycerophosphoglycerol, n-C16:0) (LPLIPAL1G160), EC 3.1.1.5
   1-Acyl-sn-glycero-3-phosphoglycerol (n-C16:0) + H2O => Glycerophosphoglycerol + H+ + Hexadecanoate (n-C16:0)  (cytosol)
   Genes: g.2673.peg.2233

151. Lysophospholipase L1 (2-acylglycerophosphoglycerol, n-C16:1) (LPLIPAL1G161), EC 3.1.1.5
   1-Acyl-sn-glycero-3-phosphoglycerol (n-C16:1) + H2O => Glycerophosphoglycerol + H+ + Hexadecenoate (n-C16:1)  (cytosol)
   Genes: g.2673.peg.2233

152. Lysophospholipase L1 (2-acylglycerophosphoglycerol, n-C18:0) (LPLIPAL1G180), EC 3.1.1.5
   1-Acyl-sn-glycero-3-phosphoglycerol (n-C18:0) + H2O => Glycerophosphoglycerol + H+ + octadecanoate (n-C18:0)  (cytosol)
   Genes: g.2673.peg.2233

153. Lysophospholipase L1 (2-acylglycerophosphoglycerol, n-C18:1) (LPLIPAL1G181), EC 3.1.1.5
   1-Acyl-sn-glycero-3-phosphoglycerol (n-C18:1) + H2O => Glycerophosphoglycerol + H+ + octadecenoate (n-C18:1)  (cytosol)
   Genes: g.2673.peg.2233

154. Lysophospholipase L2 (2-acylglycerophosphotidate, n-C12:0) (LPLIPAL2A120), EC 3.1.1.5
   2-dodecanoyl-sn-glycerol 3-phosphate + H2O => laurate + Glycerol 3-phosphate + 2 H+  (cytosol)
   Genes: g.2673.peg.2233

155. Lysophospholipase L2 (2-acylglycerophosphotidate, n-C14:0) (LPLIPAL2A140), EC 3.1.1.5
   2-tetradecanoyl-sn-glycerol 3-phosphate + H2O => Glycerol 3-phosphate + 2 H+ + tetradecanoate (n-C14:0)  (cytosol)
   Genes: g.2673.peg.2233

156. Lysophospholipase L2 (2-acylglycerophosphotidate, n-C14:1) (LPLIPAL2A141), EC 3.1.1.5
   2-tetradec-7-enoyl-sn-glycerol 3-phosphate + H2O => Glycerol 3-phosphate + 2 H+ + tetradecenoate (n-C14:1)  (cytosol)
   Genes: g.2673.peg.2233

157. Lysophospholipase L2 (2-acylglycerophosphotidate, n-C16:0) (LPLIPAL2A160), EC 3.1.1.5
   2-hexadecanoyl-sn-glycerol 3-phosphate + H2O => Glycerol 3-phosphate + 2 H+ + Hexadecanoate (n-C16:0)  (cytosol)
   Genes: g.2673.peg.2233

158. Lysophospholipase L2 (2-acylglycerophosphotidate, n-C16:1) (LPLIPAL2A161), EC 3.1.1.5
   2-hexadec-9-enoyl-sn-glycerol 3-phosphate + H2O => Glycerol 3-phosphate + 2 H+ + Hexadecenoate (n-C16:1)  (cytosol)
   Genes: g.2673.peg.2233

159. Lysophospholipase L2 (2-acylglycerophosphotidate, n-C18:0) (LPLIPAL2A180), EC 3.1.1.5
   2-octadecanoyl-sn-glycerol 3-phosphate + H2O => Glycerol 3-phosphate + 2 H+ + octadecanoate (n-C18:0)  (cytosol)
   Genes: g.2673.peg.2233

160. Lysophospholipase L2 (2-acylglycerophosphotidate, n-C18:1) (LPLIPAL2A181), EC 3.1.1.5
   2-octadec-11-enoyl-sn-glycerol 3-phosphate + H2O => Glycerol 3-phosphate + 2 H+ + octadecenoate (n-C18:1)  (cytosol)
   Genes: g.2673.peg.2233

161. Lysophospholipase L2 (2-acylglycerophosphoethanolamine, n-C12:0) (LPLIPAL2E120), EC 3.1.1.5
   2-Acyl-sn-glycero-3-phosphoethanolamine (n-C12:0) + H2O => laurate + sn-Glycero-3-phosphoethanolamine + H+  (cytosol)
   Genes: g.2673.peg.2233

162. Lysophospholipase L2 (2-acylglycerophosphoethanolamine, n-C14:0) (LPLIPAL2E140), EC 3.1.1.5
   2-Acyl-sn-glycero-3-phosphoethanolamine (n-C14:0) + H2O => sn-Glycero-3-phosphoethanolamine + H+ + tetradecanoate (n-C14:0)  (cytosol)
   Genes: g.2673.peg.2233

163. Lysophospholipase L2 (2-acylglycerophosphoethanolamine, n-C14:1) (LPLIPAL2E141), EC 3.1.1.5
   2-Acyl-sn-glycero-3-phosphoethanolamine (n-C14:1) + H2O => sn-Glycero-3-phosphoethanolamine + H+ + tetradecenoate (n-C14:1)  (cytosol)
   Genes: g.2673.peg.2233

164. Lysophospholipase L2 (2-acylglycerophosphoethanolamine, n-C16:0) (LPLIPAL2E160), EC 3.1.1.5
   2-Acyl-sn-glycero-3-phosphoethanolamine (n-C16:0) + H2O => sn-Glycero-3-phosphoethanolamine + H+ + Hexadecanoate (n-C16:0)  (cytosol)
   Genes: g.2673.peg.2233

165. Lysophospholipase L2 (2-acylglycerophosphoethanolamine, n-C16:1) (LPLIPAL2E161), EC 3.1.1.5
   2-Acyl-sn-glycero-3-phosphoethanolamine (n-C16:1) + H2O => sn-Glycero-3-phosphoethanolamine + H+ + Hexadecenoate (n-C16:1)  (cytosol)
   Genes: g.2673.peg.2233

166. Lysophospholipase L2 (2-acylglycerophosphoethanolamine, n-C18:0) (LPLIPAL2E180), EC 3.1.1.5
   2-Acyl-sn-glycero-3-phosphoethanolamine (n-C18:0) + H2O => sn-Glycero-3-phosphoethanolamine + H+ + octadecanoate (n-C18:0)  (cytosol)
   Genes: g.2673.peg.2233

167. Lysophospholipase L2 (2-acylglycerophosphoethanolamine, n-C18:1) (LPLIPAL2E181), EC 3.1.1.5
   2-Acyl-sn-glycero-3-phosphoethanolamine (n-C18:1) + H2O => sn-Glycero-3-phosphoethanolamine + H+ + octadecenoate (n-C18:1)  (cytosol)
   Genes: g.2673.peg.2233

168. Lysophospholipase L2 (2-acylglycerophosphoglycerol, n-C12:0) (LPLIPAL2G120), EC 3.1.1.5
   2-Acyl-sn-glycero-3-phosphoglycerol (n-C12:0) + H2O => laurate + Glycerophosphoglycerol + H+  (cytosol)
   Genes: g.2673.peg.2233

169. Lysophospholipase L2 (2-acylglycerophosphoglycerol, n-C14:0) (LPLIPAL2G140), EC 3.1.1.5
   2-Acyl-sn-glycero-3-phosphoglycerol (n-C14:0) + H2O => Glycerophosphoglycerol + H+ + tetradecanoate (n-C14:0)  (cytosol)
   Genes: g.2673.peg.2233

170. Lysophospholipase L2 (2-acylglycerophosphoglycerol, n-C14:1) (LPLIPAL2G141), EC 3.1.1.5
   2-Acyl-sn-glycero-3-phosphoglycerol (n-C14:1) + H2O => Glycerophosphoglycerol + H+ + tetradecenoate (n-C14:1)  (cytosol)
   Genes: g.2673.peg.2233

171. Lysophospholipase L2 (2-acylglycerophosphoglycerol, n-C16:0) (LPLIPAL2G160), EC 3.1.1.5
   2-Acyl-sn-glycero-3-phosphoglycerol (n-C16:0) + H2O => Glycerophosphoglycerol + H+ + Hexadecanoate (n-C16:0)  (cytosol)
   Genes: g.2673.peg.2233

172. Lysophospholipase L2 (2-acylglycerophosphoglycerol, n-C16:1) (LPLIPAL2G161), EC 3.1.1.5
   2-Acyl-sn-glycero-3-phosphoglycerol (n-C16:1) + H2O => Glycerophosphoglycerol + H+ + Hexadecenoate (n-C16:1)  (cytosol)
   Genes: g.2673.peg.2233

173. Lysophospholipase L2 (2-acylglycerophosphoglycerol, n-C18:0) (LPLIPAL2G180), EC 3.1.1.5
   2-Acyl-sn-glycero-3-phosphoglycerol (n-C18:0) + H2O => Glycerophosphoglycerol + H+ + octadecanoate (n-C18:0)  (cytosol)
   Genes: g.2673.peg.2233

174. Lysophospholipase L2 (2-acylglycerophosphoglycerol, n-C18:1) (LPLIPAL2G181), EC 3.1.1.5
   2-Acyl-sn-glycero-3-phosphoglycerol (n-C18:1) + H2O => Glycerophosphoglycerol + H+ + octadecenoate (n-C18:1)  (cytosol)
   Genes: g.2673.peg.2233

175. Phosphoethanolamine Cytidyltransferase (PETHCT), EC 2.7.7.14
   CTP + O-phosphonatoethanaminium(1-) + H+ => CDP-ethanolamine(1-) + Diphosphate  (cytosol)
   Genes: g.2673.peg.2001